Pentose phosphate pathway in Paenibacillus elgii

Class: Carbohydrate degradation. Proteins placed by automatic annotation (unreviewed entries).

Sub-pathway: D-ribose 5-phosphate from D-ribulose 5-phosphate (non-oxidative stage)
Step 1 of 1: ribose-5-phosphate isomerase (EC 5.3.1.6). Genes: rpiA (AV654_02625, A0A163XYS8)
  aldehydo-D-ribose 5-phosphate = D-ribulose 5-phosphate [RHEA:14657]

Sub-pathway: D-glyceraldehyde 3-phosphate and beta-D-fructose 6-phosphate from D-ribose 5-phosphate and D-xylulose 5-phosphate (non-oxidative stage)
Step 2 of 3: transaldolase (EC 2.2.1.2). Genes: tal (AV654_11475, A0A163YXQ0)
  D-sedoheptulose 7-phosphate + D-glyceraldehyde 3-phosphate = D-erythrose 4-phosphate + beta-D-fructose 6-phosphate [RHEA:17053]

Sub-pathway: D-ribulose 5-phosphate from D-glucose 6-phosphate (oxidative stage)
Step 1 of 3: glucose-6-phosphate dehydrogenase (NADP(+)) (EC 1.1.1.49); glucose-6-phosphate dehydrogenase [NAD(P)(+)] (EC 1.1.1.363). Genes: zwf (AV654_29070, A0A165QFH1)
  D-glucose 6-phosphate + NADP(+) = 6-phospho-D-glucono-1,5-lactone + NADPH + H(+) [RHEA:15841]
Step 3 of 3: phosphogluconate dehydrogenase (NADP(+)-dependent, decarboxylating) (EC 1.1.1.44). Genes: AV654_06660 (A0A165RPE7)
  6-phospho-D-gluconate + NADP(+) = D-ribulose 5-phosphate + CO2 + NADPH [RHEA:10116]
